A KEGG organism pathway
Organism: Staphylococcus saprophyticus (Prokaryotes > Bacteria > Bacilli > Staphylococcus)
The steps and any description are KEGG's general ones. This genome's genes are matched to them by orthology.

[Genes]
* SSP0897: putative exonuclease [K02342; EC 2.7.7.7]
* SSP1064: DNA polymerase III alpha chain [K02337; EC 2.7.7.7]
* SSP1504: DNA polymerase III alpha chain PolC-type [K03763; EC 2.7.7.7]
* SSP2278: DNA polymerase III gamma and tau subunits [K02343; EC 2.7.7.7]
* SSP2272: DNA polymerase III delta' subunit [K02341; EC 2.7.7.7]
* SSP1171: conserved hypothetical protein [K02340; EC 2.7.7.7]
* SSP0002: DNA polymerase III beta subunit [K02338; EC 2.7.7.7]
* SSP0016: replicative DNA helicase [K02314; EC 5.6.2.3]
* SSP1194: DNA primase [K02316; EC 2.7.7.101]
* SSP0787: putative single strand DNA binding protein [K03111]
* SSP2372: single-strand DNA-binding protein [K03111]
* SSP1305: putative RNase H [K03469; EC 3.1.26.4]
* SSP1522: ribonuclease HII [K03470; EC 3.1.26.4]
* SSP1655: putative ribonuclease HIII [K03471; EC 3.1.26.4]
* SSP1075: DNA polymerase I [K02335; EC 2.7.7.7]
* SSP0887: NAD-dependent DNA ligase [K01972; EC 6.5.1.2]

This pathway is DNA replication - Staphylococcus saprophyticus.
KEGG pathway ssp03030
Class: Genetic Information Processing > Replication and repair
